Pyridoxal 5'-phosphate salvage pathway

Organism: Dioscorea rotundata
Source: Plant Reactome R-DRO-1119534; GO: pyridoxal 5'-phosphate salvage (GO:0009443)

Inferred computationally, by protein orthology, from the curated rice pathway; names of forms and residue numbers follow that pathway's proteins.

Parent pathway: Cofactor biosyntheses

Steps, following the curated links (steps without a link are placed after those that make their inputs):

Step 1. ATP+pyridoxamine->ADP+pyridoxamine 5'-phosphate
Inputs: ATP + PXA
Outputs: PXAP + ADP
Takes place in: cytosol
Catalysed by: LOC120280122, pyridoxal kinase activity (EC 2.7.1.35)
Where:
  PXA = pyridoxamine
  PXAP = pyridoxamine 5'-phosphate
Followed by: step 2

Step 2. Pyridoxamine-phosphate oxidase
Inputs: PXAP + H2O + O2
Outputs: H2O2 + NH3 + PXLP
Takes place in: cytosol
Catalysed by: pyridoxal 5'-phosphate synthase, pyridoxamine phosphate oxidase activity (EC 1.4.3.5)
Where:
  PXLP = pyridoxal 5'-phosphate(2-)
  pyridoxal 5'-phosphate synthase = any of LOC120278830, Homologues of pyridoxamine 5'-phosphate oxidase family protein (LOC_OS02G05500.1), LOC120283405
  Homologues of pyridoxamine 5'-phosphate oxidase family protein (LOC_OS02G05500.1) = any of LOC120257448, LOC120266473

Step 3. pyridoxal 5'-phosphate synthase
Inputs: PDXP + O2
Outputs: H2O2 + PXLP
Takes place in: cytosol
Catalysed by: pyridoxal 5'-phosphate synthase, pyridoxamine phosphate oxidase activity (EC 1.4.3.5)
Where:
  PDXP = pyridoxine 5'-phosphate

Step 4. Pyridoxal kinase
Inputs: ATP + PXL
Outputs: ADP + PXLP
Takes place in: cytosol
Catalysed by: LOC120280122, pyridoxal kinase activity (EC 2.7.1.35)
Where:
  PXL = pyridoxal

Members (5): LOC120257448, LOC120266473, LOC120278830, LOC120280122, LOC120283405